# Ribosome - Staphylococcus cohnii
KEGG pathway scoh03010
Organism: Staphylococcus cohnii (Prokaryotes > Bacteria > Bacilli > Staphylococcus)
Derived from the reference map by orthology, which does not show that the pathway is active here.
Only part of this genome's gene assignments is listed here.
Class: Genetic Information Processing > Translation

## Genes
- rrf (BZ166_03130): 5S ribosomal RNA [K01985]
- rrf (BZ166_03150): 5S ribosomal RNA [K01985]
- BZ166_10170: 50S ribosomal protein L27 [K02899]
- BZ166_07830: 50S ribosomal protein L30 [K02907]
- BZ166_11660: 50S ribosomal protein L33 [K02913]
- BZ166_07760: 30S ribosomal protein S19 [K02965]
- BZ166_02980: 30S ribosomal protein S7 [K02992]
- BZ166_07905: 30S ribosomal protein S9 [K02996]
- BZ166_02990: ribosomal protein L7Ae [K07590]
